(R,R)-butane-2,3-diol biosynthesis in Persicitalea jodogahamensis

Class: Polyol metabolism. Proteins placed by automatic annotation (unreviewed entries).

Sub-pathway: (R,R)-butane-2,3-diol from pyruvate
Step 2 of 3: acetolactate decarboxylase (EC 4.1.1.5). Genes: alsD (GCM10007390_27970, A0A8J3D480)
  (2S)-2-acetolactate + H(+) = (R)-acetoin + CO2 [RHEA:21580]
